Chlorella Ohadii GEM (fayazsoleymani/c_ohadii_GEM): L-proline biosynthesis I (from L-glutamate)
Organism: Chlorella ohadii
3 reactions and 4 genes.

1. glutamate 5-kinase;gamma-glutamyl kinase (GLUTKIN-RXN), EC 2.7.2.11
   ATP + L-glutamate → gamma-L-glutamyl 5-phosphate + ADP  (cytoplasm)
   Genes: KAI7837257.1 and KAI7845040.1
   KEGG R00239

2. glutamate-5-semialdehyde dehydrogenase;gamma-glutamyl phosphate reductase (GLUTSEMIALDEHYDROG-RXN), EC 1.2.1.41
   gamma-L-glutamyl 5-phosphate + NADPH + H+ → L-glutamate-5-semialdehyde + NADP+ + phosphate  (cytoplasm)
   Genes: KAI7837257.1
   KEGG R03313

3. pyrroline-5-carboxylate reductase;PCA reductase (PYRROLINECARBREDUCT-RXN), EC 1.5.1.2
   (S)-1-pyrroline-5-carboxylate + NADH-P-OR-NOP + 2 H+ → NAD-P-OR-NOP + L-proline  (cytoplasm)
   Genes: KAI7838954.1 and KAI7843958.1
   KEGG R01251 Closed in the default model.

Genes: KAI7837257.1, KAI7845040.1, KAI7838954.1, KAI7843958.1